Fatty acid beta-oxidation in Halovivax asiaticus JCM 14624

Class: Lipid metabolism. Proteins placed by automatic annotation (unreviewed entries).

Other members. Genes: C479_01956 (M0BRM1)
